One subsystem of AGORA2 Bacillus pumilus SAFR 032, a genome-scale metabolic model of Bacillus pumilus SAFR 032, version 2.01: 16 reactions and 17 genes.

reaction | equation | compartment | EC | gene rule | PMID
ATP phosphoribosyltransferase | ATP + 5-Phospho-alpha-D-ribose 1-diphosphate => Diphosphate + 1-(5-Phosphoribosyl)-ATP | cytosol | 2.4.2.17 | (hisG or hisG) or ((BPUM_RS15565 or BPUM_RS15565) and unknown gene) | -
phosphoribosyl-ATP pyrophosphatase | Water + 1-(5-Phosphoribosyl)-ATP => proton + Diphosphate + 1-(5-Phosphoribosyl)-AMP | cytosol | 3.6.1.31 | hisIE and hisIE | -
phosphoribosyl-AMP cyclohydrolase | Water + 1-(5-Phosphoribosyl)-AMP => 1-(5-Phosphoribosyl)-5-[(5-phosphoribosylamino)methylideneamino]imidazole-4-carboxamide | cytosol | 3.5.4.19 | hisIE and hisIE | -
1-(5-phosphoribosyl)-5-[(5-phosphoribosylamino)methylideneamino)imidazole-4-carboxamide isomerase | 1-(5-Phosphoribosyl)-5-[(5-phosphoribosylamino)methylideneamino]imidazole-4-carboxamide <=> 5-[(5-phospho-1-deoxyribulos-1-ylamino)methylideneamino]-1-(5-phosphoribosyl)imidazole-4-carboxamide | cytosol | 5.3.1.16 | hisA | -
Imidazole-glycerol-3-phosphate synthase | L-glutamine + 5-[(5-phospho-1-deoxyribulos-1-ylamino)methylideneamino]-1-(5-phosphoribosyl)imidazole-4-carboxamide => 5-Amino-1-(5-Phospho-D-ribosyl)imidazole-4-carboxamide + D-erythro-1-(Imidazol-4-yl)glycerol 3-phosphate + L-glutamate + proton | cytosol | 2.4.2.- | (hisF or hisF) and hisH | -
imidazoleglycerol-phosphate dehydratase | D-erythro-1-(Imidazol-4-yl)glycerol 3-phosphate => Water + 3-(Imidazol-4-yl)-2-oxopropyl phosphate | cytosol | 4.2.1.19 | (hisB or hisB) or BPUM_RS11765 | -
Histidinol-phosphate aminotransferase (EC 2.6.1.9) | 2-Oxoglutarate + L-Histidinol phosphate <=> L-glutamate + 3-(Imidazol-4-yl)-2-oxopropyl phosphate | cytosol | 2.6.1.9 | (hisC or hisC) and hisC | -
histidinol-phosphatase | Water + L-Histidinol phosphate => L-Histidinol + hydrogenphosphate | cytosol | 3.1.3.15 | hisJ or hisJ | -
histidinol dehydrogenase | Water + L-Histidinol + 2 Nicotinamide adenine dinucleotide => 3 proton + L-histidine + 2 Nicotinamide adenine dinucleotide - reduced | cytosol | 1.1.1.23 | hisD or hisD | -
L-histidinol:NAD+ oxidoreductase | L-Histidinol + Nicotinamide adenine dinucleotide <=> proton + L-Histidinal + Nicotinamide adenine dinucleotide - reduced | cytosol | - | (hisD or hisD) or (hisD or hisD) | -
L-histidinal:NAD+ oxidoreductase | Water + L-Histidinal + Nicotinamide adenine dinucleotide => 2 proton + L-histidine + Nicotinamide adenine dinucleotide - reduced | cytosol | - | (hisD or hisD) or (hisD or hisD) | -
Imidazole Acetaldeyde Dehydrogenase | Water + imidazole-4-acetaldehyde + Nicotinamide adenine dinucleotide => 2 proton + imidazol-4-ylacetate + Nicotinamide adenine dinucleotide - reduced | cytosol | 1.2.1.3 | BPUM_RS08925 or BPUM_RS08925 or BPUM_RS09335 | -
iad[c] amidohydrolase | Water + Indole-3-acetamide => indole-3-acetate + Ammonium | cytosol | 3.5.1.4 | BPUM_RS01680 | -
Imidazolonepropionase | 4-Imidazolone-5-propanoate + Water => N-Formimidoyl-L-glutamate + proton | cytosol | 3.5.2.7 | rocF or rocF | -
formimidoylglutamase | N-Formimidoyl-L-glutamate + Water + proton => Formamide + L-glutamate | cytosol | 3.5.3.8 | purH | -
N-Formyl-L-aspartate amidohydrolase | Water + N-Formyl-L-aspartate <=> L-aspartate + Formate | cytosol | - | BPUM_RS14250 | -

Subsystem: Histidine metabolism